# Cell wall organisation > cutin and suberin > cutin polyester biosynthesis > lysophospholipase (BDG)

Organism: Miscanthus sinensis
Source: MapMan bin assignment (PLAZA 5.0)

Genes assigned to this bin (7):
- Misin18G017100
- Misin09G071100
- Misin19G000200
- Misin01G299400
- Misin04G399300
- Misin02G287000
- Misin11G081200

Identifier: 21.9.5.1
Parent bin: Cell wall organisation > cutin and suberin > cutin polyester biosynthesis
